Pathway: Biosynthesis of vancomycin group antibiotics - Pseudemcibacter aquimaris
KEGG pathway paqi01055
Organism: Pseudemcibacter aquimaris (Prokaryotes > Bacteria > Alphaproteobacteria > Pseudemcibacter)
Projected from a reference pathway through KEGG orthologs, so not all of it need apply to this organism.
Class: Metabolism > Metabolism of terpenoids and polyketides

Reactions
dTDP-glucose => dTDP-4-oxo-6-deoxy-D-glucose. dTDP-glucose <=> dTDP-4-oxo-6-deoxy-D-glucose + H2O (R06513, EC 4.2.1.46). Catalysed by dTDP-glucose 4,6-dehydratase: rfbB (KW060_02985).
(S)-4-Hydroxymandelate => 4-Hydroxyphenylglyoxylate. (S)-4-Hydroxymandelate + Oxygen <=> 4-Hydroxyphenylglyoxylate + Hydrogen peroxide (R06633, EC 1.1.3.46). Catalysed by 4-hydroxymandelate oxidase: KW060_03495.
